# Phenylalanine, tyrosine and tryptophan biosynthesis - Pseudodesulfovibrio piezophilus
KEGG pathway dpi00400
Organism: Pseudodesulfovibrio piezophilus (Prokaryotes > Bacteria > Thermodesulfobacteriota > Pseudodesulfovibrio)
Derived from the reference map by orthology, which does not show that the pathway is active here.
Class: Metabolism > Amino acid metabolism

## Tryptophan biosynthesis, chorismate => tryptophan (module M00023, complete in this genome)
1) Chorismate => Anthranilate. Chorismate + Ammonia <=> Anthranilate + Pyruvate + H2O (R00985, EC 4.1.3.27). Catalysed by anthranilate synthase component I: trpE (BN4_11441); anthranilate synthase component II: trpG (BN4_11442). Alternatively: Chorismate + L-Glutamine <=> Anthranilate + Pyruvate + L-Glutamate (R00986, EC 4.1.3.27). Catalysed by anthranilate synthase component I: trpE; anthranilate synthase component II: trpG.
2) Anthranilate <=> N-(5-Phospho-D-ribosyl)anthranilate. N-(5-Phospho-D-ribosyl)anthranilate + Diphosphate <=> Anthranilate + 5-Phospho-alpha-D-ribose 1-diphosphate (R01073, EC 2.4.2.18). Catalysed by anthranilate phosphoribosyltransferase: trpD (BN4_11443).
3) N-(5-Phospho-D-ribosyl)anthranilate <=> 1-(2-Carboxyphenylamino)-1-deoxy-D-ribulose 5-phosphate (R03509, EC 5.3.1.24). Catalysed by phosphoribosylanthranilate isomerase: trpF (BN4_11445).
4) 1-(2-Carboxyphenylamino)-1-deoxy-D-ribulose 5-phosphate <=> Indoleglycerol phosphate. 1-(2-Carboxyphenylamino)-1-deoxy-D-ribulose 5-phosphate <=> Indoleglycerol phosphate + CO2 + H2O (R03508, EC 4.1.1.48). Catalysed by indole-3-glycerol phosphate synthase: BN4_11444.
5) Indoleglycerol phosphate <=> L-Tryptophan. L-Serine + Indoleglycerol phosphate <=> L-Tryptophan + D-Glyceraldehyde 3-phosphate + H2O (R02722, EC 4.2.1.20). Catalysed by tryptophan synthase alpha chain: trpA (BN4_11447); tryptophan synthase beta chain: trpB (BN4_11446).

## Shikimate pathway, phosphoenolpyruvate + erythrose-4P => chorismate (module M00022, partly present)
1) Phosphoenolpyruvate + D-Erythrose 4-phosphate => 2-Dehydro-3-deoxy-D-arabino-heptonate 7-phosphate. Reaction R01826. No gene is listed for this step.
2) 2-Dehydro-3-deoxy-D-arabino-heptonate 7-phosphate => 3-Dehydroquinate. Reaction R03083. No gene is listed for this step.
3) 3-Dehydroquinate <=> 3-Dehydroshikimate. 3-Dehydroquinate <=> 3-Dehydroshikimate + H2O (R03084, EC 4.2.1.10). Catalysed by 3-dehydroquinate dehydratase II: aroQ (BN4_10436).
4) 3-Dehydroshikimate <=> Shikimate. Reaction R02413. No gene is listed for this step.
5) Shikimate => Shikimate 3-phosphate. ATP + Shikimate <=> ADP + Shikimate 3-phosphate (R02412, EC 2.7.1.71). Catalysed by shikimate kinase: aroL (BN4_10798), BN4_12787.
6) Shikimate 3-phosphate <=> 5-O-(1-Carboxyvinyl)-3-phosphoshikimate. Phosphoenolpyruvate + Shikimate 3-phosphate <=> Orthophosphate + 5-O-(1-Carboxyvinyl)-3-phosphoshikimate (R03460, EC 2.5.1.19). Catalysed by 3-phosphoshikimate 1-carboxyvinyltransferase: aroA (BN4_11439).
7) 5-O-(1-Carboxyvinyl)-3-phosphoshikimate => Chorismate. 5-O-(1-Carboxyvinyl)-3-phosphoshikimate <=> Chorismate + Orthophosphate (R01714, EC 4.2.3.5). Catalysed by chorismate synthase: aroC (BN4_10795).

## Tyrosine biosynthesis, chorismate => HPP => tyrosine (module M00025, partly present)
1) Chorismate <=> Prephenate (R01715, EC 5.4.99.5). Catalysed by chorismate mutase / prephenate dehydratase: pheA (BN4_11438).
2) Prephenate <=> 3-(4-Hydroxyphenyl)pyruvate. Prephenate + NAD+ <=> 3-(4-Hydroxyphenyl)pyruvate + CO2 + NADH + H+ (R01728, EC 1.3.1.12). Catalysed by prephenate dehydrogenase: tyrA (BN4_11440).
3) 3-(4-Hydroxyphenyl)pyruvate <=> L-Tyrosine. L-Tyrosine + 2-Oxoglutarate <=> 3-(4-Hydroxyphenyl)pyruvate + L-Glutamate (R00734, EC 2.6.1.1, 2.6.1.9). Catalysed by aspartate aminotransferase: aatA (BN4_12531); histidinol-phosphate aminotransferase: hisC (BN4_11795); aspartate aminotransferase: yhdR (BN4_12775).

## Further reactions
* Prephenate => Phenylpyruvate. Prephenate <=> Phenylpyruvate + H2O + CO2 (R01373, EC 4.2.1.51). Catalysed by chorismate mutase / prephenate dehydratase: pheA.
* Phenylpyruvate <=> L-Phenylalanine. L-Phenylalanine + 2-Oxoglutarate <=> Phenylpyruvate + L-Glutamate (R00694, EC 2.6.1.1, 2.6.1.9). Catalysed by aspartate aminotransferase: aatA; histidinol-phosphate aminotransferase: hisC; aspartate aminotransferase: yhdR.
* L-Arogenate => L-Phenylalanine. L-Arogenate <=> L-Phenylalanine + H2O + CO2 (R00691, EC 4.2.1.51). Catalysed by chorismate mutase / prephenate dehydratase: pheA.
* Indoleglycerol phosphate <=> Indole. Indoleglycerol phosphate <=> Indole + D-Glyceraldehyde 3-phosphate (R02340, EC 4.2.1.20). Catalysed by tryptophan synthase alpha chain: trpA; tryptophan synthase beta chain: trpB.
* Indole => L-Tryptophan. L-Serine + Indole <=> L-Tryptophan + H2O (R00674, EC 4.2.1.20). Catalysed by tryptophan synthase alpha chain: trpA; tryptophan synthase beta chain: trpB.
* 6-Deoxy-5-ketofructose 1-phosphate + L-Aspartate 4-semialdehyde => 2-Amino-3,7-dideoxy-D-threo-hept-6-ulosonic acid. L-Aspartate 4-semialdehyde + 6-Deoxy-5-ketofructose 1-phosphate <=> 2-Amino-3,7-dideoxy-D-threo-hept-6-ulosonic acid + Hydroxypyruvaldehyde phosphate (R08568, EC 2.2.1.10). Catalysed by fructose-bisphosphate aldolase / 2-amino-3,7-dideoxy-D-threo-hept-6-ulosonate synthase: BN4_10049, BN4_11436.
* 2-Amino-3,7-dideoxy-D-threo-hept-6-ulosonic acid => 3-Dehydroquinate. 2-Amino-3,7-dideoxy-D-threo-hept-6-ulosonic acid + H2O + NAD+ <=> 3-Dehydroquinate + Ammonia + NADH + H+ (R08569, EC 1.4.1.24). Catalysed by 3-dehydroquinate synthase II: BN4_11437.

## Modules complete in this genome
* Tryptophan biosynthesis, chorismate => tryptophan (M00023)
